Organism: Zostera marina
Source: MapMan bin assignment (PLAZA 5.0)

Genes assigned to this bin (1):
- Zosma06g04410

MapMan bin: Protein translocation > mitochondrion > outer mitochondrion membrane TOM translocation system > component OM64
Identifier: 23.2.1.7
Parent bin: Protein translocation > mitochondrion > outer mitochondrion membrane TOM translocation system
